Organism: Coffea canephora
Source: MapMan bin assignment (PLAZA 5.0)

Genes assigned to this bin (3):
- Cc05_g03950
- Cc05_g13970
- Cc08_g05980

MapMan bin: Protein modification > lipidation > Cys-linked prenylation > type-I protein prenyltransferase heterodimer > subunit alpha
Identifier: 18.3.2.1.1
Parent bin: Protein modification > lipidation > Cys-linked prenylation > type-I protein prenyltransferase heterodimer
